Molybdopterin biosynthesis in Marinomonas communis

Class: Cofactor biosynthesis. Proteins placed by automatic annotation (unreviewed entries).

Member: molybdopterin synthase (EC 2.8.1.12). Genes: C8D85_0445 (A0A4V3DGN7)
  2 [molybdopterin-synthase sulfur-carrier protein]-C-terminal-Gly-aminoethanethioate + cyclic pyranopterin phosphate + H2O = molybdopterin + 2 [molybdopterin-synthase sulfur-carrier protein]-C-terminal Gly-Gly + 2 H(+) [RHEA:26333]
Member: molybdopterin molybdotransferase (EC 2.10.1.1). Genes: C8D85_2327 (A0A4R6X3C9)
  adenylyl-molybdopterin + molybdate = Mo-molybdopterin + AMP + H(+) [RHEA:35047]
Member: GTP 3',8-cyclase (EC 4.1.99.22). Genes: moaA (C8D85_2329, A0A4R6X8U7)
  GTP + AH2 + S-adenosyl-L-methionine = (8S)-3',8-cyclo-7,8-dihydroguanosine 5'-triphosphate + 5'-deoxyadenosine + L-methionine + A + H(+) [RHEA:49576]
Member: cyclic pyranopterin monophosphate synthase (EC 4.6.1.17). Genes: moaC (C8D85_0447, A0A4R6XDN4)
  (8S)-3',8-cyclo-7,8-dihydroguanosine 5'-triphosphate = cyclic pyranopterin phosphate + diphosphate [RHEA:49580]
Other members. Genes: C8D85_2328 (A0A4R6X3H0)
